Phytohormone action > gibberellin > biosynthesis > ent-kaurenoic acid oxidase
Oryza sativa ssp. japonica, MapMan bin assignment (PLAZA 5.0)

Identifier: 11.6.1.4
Parent bin: Phytohormone action > gibberellin > biosynthesis

Genes assigned to this bin (5):
LOC112936021, LOC4341347, LOC4341343, LOC4341340, CYP701A7
